Starch and sucrose metabolism in Sphingopyxis fribergensis Kp5 2
Subsystem of EMBL GEMs Sphingopyxis fribergensis Kp5 2, a genome-scale metabolic model of Sphingopyxis fribergensis Kp5 2. It holds 3 reactions and 3 genes.
The model file names no subsystems; reactions are grouped by the subsystem or pathway that their identifiers have in BiGG, VMH, KEGG or MetaCyc, so a group may be only a fragment of its pathway.

1. Beta-glucosidase (BGLA), EC 3.2.1.74
   H2O + Cellobiose → 2 D-Glucose  (cytosol)
   Genes: WP_081997320.1

2. Alpha glucosidase (MALT), EC 3.2.1.20
   H2O + Maltose → 2 D-Glucose  (cytosol)
   Genes: WP_052208226.1

3. Maltose phosphorylase (MPL), EC 2.4.1.8
   Maltose + Phosphate → D-Glucose + Beta D Glucose 1 phosphate  (cytosol)
   Genes: WP_039580229.1